Oxidoreductases: acting on a peroxide as acceptor (EC 1.11) in the metabolic network seed_Seed224326_1 of Borreliella burgdorferi (strain ATCC 35210 / DSM 4680 / CIP 102532 / B31) (Borrelia burgdorferi)

- hydrogen peroxide reductase (thioredoxin) (rxn09296): H2O2 + Thioredoxin => trdox + 2 H2O [cytoplasm]. Genes: peg.445. EC 1.11.1.-
